Organism: Platysternon megacephalum. Proteins placed by automatic annotation (unreviewed entries).

Sub-pathway: pyridoxal 5'-phosphate from pyridoxine 5'-phosphate
Step 1 of 1: pyridoxal 5'-phosphate synthase (EC 1.4.3.5). Genes: DR999_PMT06004 (A0A4D9EXR6)
  pyridoxine 5'-phosphate + O2 = pyridoxal 5'-phosphate + H2O2 [RHEA:15149]
  pyridoxamine 5'-phosphate + O2 + H2O = pyridoxal 5'-phosphate + H2O2 + NH4(+) [RHEA:15817]

Not placed at a step:
Other members. Genes: DR999_PMT23342 (A0A4D9DC84), DR999_PMT23820 (A0A4D9DFA0), DR999_PMT23667 (A0A4D9DGS3), DR999_PMT11743 (A0A4D9E5P3)

Pathway: pyridoxal 5'-phosphate salvage (cofactor metabolism) in Platysternon megacephalum.
